Tyrosine metabolism - Corynebacterium lizhenjunii
KEGG pathway cliz00350
Organism: Corynebacterium lizhenjunii (Prokaryotes > Bacteria > Actinomycetota > Corynebacterium)
Derived from the reference map by orthology, which does not show that the pathway is active here.
Class: Metabolism > Amino acid metabolism

[Reactions]
- L-Tyrosine <=> 3-(4-Hydroxyphenyl)pyruvate. L-Tyrosine + 2-Oxoglutarate <=> 3-(4-Hydroxyphenyl)pyruvate + L-Glutamate (R00734, EC 2.6.1.9). Catalysed by histidinol-phosphate aminotransferase: hisC (G7Y31_00625), G7Y31_07820.
- 3-Fumarylpyruvate => Pyruvate + Fumarate. 3-Fumarylpyruvate + H2O <=> Fumarate + Pyruvate (R01085, EC 3.7.1.5). Catalysed by acylpyruvate hydrolase: G7Y31_03935.
- Succinate semialdehyde => Succinate. Succinate semialdehyde + NAD+ + H2O <=> Succinate + NADH + H+ (R00713, EC 1.2.1.16). Catalysed by succinate-semialdehyde dehydrogenase / glutarate-semialdehyde dehydrogenase: G7Y31_09485, G7Y31_09520.
- Succinate semialdehyde => Succinate. Succinate semialdehyde + NADP+ + H2O <=> Succinate + NADPH + H+ (R00714, EC 1.2.1.16, 1.2.1.79). Catalysed by succinate-semialdehyde dehydrogenase / glutarate-semialdehyde dehydrogenase: G7Y31_09485, G7Y31_09520.
